# Glycolysis / Gluconeogenesis - Terriglobus saanensis
KEGG pathway tsa00010
Organism: Terriglobus saanensis (Prokaryotes > Bacteria > Acidobacteriota > Terriglobus)
Projected from a reference pathway through KEGG orthologs, so not all of it need apply to this organism.
Class: Metabolism > Carbohydrate metabolism

Glycolysis is the process of converting glucose into pyruvate and generating small amounts of ATP (energy) and NADH (reducing power). It is a central pathway that produces important precursor metabolites: six-carbon compounds of glucose-6P and fructose-6P and three-carbon compounds of glycerone-P, glyceraldehyde-3P, glycerate-3P, phosphoenolpyruvate, and pyruvate. Acetyl-CoA, another important precursor metabolite, is produced by oxidative decarboxylation of pyruvate. When the enzyme genes of this pathway are examined in completely sequenced genomes, the reaction steps of three-carbon compounds from glycerone-P to pyruvate form a conserved core module, which is found in almost all organisms and which sometimes contains operon structures in bacterial genomes. Gluconeogenesis is a synthesis pathway of glucose from noncarbohydrate precursors. It is essentially a reversal of glycolysis with minor variations of alternative paths.

## Glycolysis, core module involving three-carbon compounds (module M00002, complete in this genome)
(1) Glycerone phosphate <=> D-Glyceraldehyde 3-phosphate. D-Glyceraldehyde 3-phosphate <=> Glycerone phosphate (R01015, EC 5.3.1.1). Catalysed by triosephosphate isomerase (TIM): AciPR4_1348.
(2) D-Glyceraldehyde 3-phosphate <=> 3-Phospho-D-glyceroyl phosphate. D-Glyceraldehyde 3-phosphate + Orthophosphate + NAD+ <=> 3-Phospho-D-glyceroyl phosphate + NADH + H+ (R01061, EC 1.2.1.12). Catalysed by glyceraldehyde 3-phosphate dehydrogenase (phosphorylating): AciPR4_1351.
(3) 3-Phospho-D-glyceroyl phosphate <=> 3-Phospho-D-glycerate. ATP + 3-Phospho-D-glycerate <=> ADP + 3-Phospho-D-glyceroyl phosphate (R01512, EC 2.7.2.3). Catalysed by phosphoglycerate kinase: AciPR4_1349.
(4) 3-Phospho-D-glycerate <=> 2-Phospho-D-glycerate. 2-Phospho-D-glycerate <=> 3-Phospho-D-glycerate (R01518, EC 5.4.2.12). Catalysed by 2,3-bisphosphoglycerate-independent phosphoglycerate mutase: AciPR4_1500.
(5) 2-Phospho-D-glycerate <=> Phosphoenolpyruvate. 2-Phospho-D-glycerate <=> Phosphoenolpyruvate + H2O (R00658, EC 4.2.1.11). Catalysed by enolase 1/2/3: AciPR4_1499.
(6) Phosphoenolpyruvate => Pyruvate. ATP + Pyruvate <=> ADP + Phosphoenolpyruvate (R00200, EC 2.7.1.40). Catalysed by pyruvate kinase: AciPR4_3275.

## Pyruvate oxidation, pyruvate => acetyl-CoA (module M00307, complete in this genome)
(1) Pyruvate + Thiamin diphosphate => 2-(alpha-Hydroxyethyl)thiamine diphosphate. Pyruvate + Thiamin diphosphate <=> 2-(alpha-Hydroxyethyl)thiamine diphosphate + CO2 (R00014, EC 1.2.4.1). Catalysed by pyruvate dehydrogenase E1 component: AciPR4_2172.
(2) 2-(alpha-Hydroxyethyl)thiamine diphosphate + Enzyme N6-(lipoyl)lysine <=> [Dihydrolipoyllysine-residue acetyltransferase] S-acetyldihydrolipoyllysine + Thiamin diphosphate (R03270, EC 1.2.4.1). Catalysed by pyruvate dehydrogenase E1 component: AciPR4_2172.
(3) [Dihydrolipoyllysine-residue acetyltransferase] S-acetyldihydrolipoyllysine <=> Acetyl-CoA + Enzyme N6-(dihydrolipoyl)lysine. Acetyl-CoA + Enzyme N6-(dihydrolipoyl)lysine <=> CoA + [Dihydrolipoyllysine-residue acetyltransferase] S-acetyldihydrolipoyllysine (R02569, EC 2.3.1.12). Catalysed by pyruvate dehydrogenase E2 component (dihydrolipoyllysine-residue acetyltransferase): AciPR4_0074.
* Alternative to steps 1-3: Pyruvate => Acetyl-CoA. Pyruvate + CoA + NAD+ <=> Acetyl-CoA + CO2 + NADH + H+ (R00209, EC 1.2.1.104). Catalysed by pyruvate dehydrogenase E1 component: AciPR4_2172; dihydrolipoyl dehydrogenase: AciPR4_0011; pyruvate dehydrogenase E2 component (dihydrolipoyllysine-residue acetyltransferase): AciPR4_0074.
(4) Enzyme N6-(dihydrolipoyl)lysine <=> Enzyme N6-(lipoyl)lysine. Enzyme N6-(dihydrolipoyl)lysine + NAD+ <=> Enzyme N6-(lipoyl)lysine + NADH + H+ (R07618, EC 1.8.1.4). Catalysed by dihydrolipoyl dehydrogenase: AciPR4_0011.

## Glycolysis (Embden-Meyerhof pathway), glucose => pyruvate (module M00001, partly present)
(1) alpha-D-Glucose => alpha-D-Glucose 6-phosphate. ATP + alpha-D-Glucose <=> ADP + alpha-D-Glucose 6-phosphate (R01786, EC 2.7.1.2). Catalysed by glucokinase: AciPR4_0517, AciPR4_3665. Alternatively: Polyphosphate + alpha-D-Glucose <=> Polyphosphate + alpha-D-Glucose 6-phosphate (R02189, EC 2.7.1.63). Catalysed by polyphosphate glucokinase: AciPR4_1745.
(2) alpha-D-Glucose 6-phosphate <=> D-Fructose 6-phosphate (R13199, EC 5.3.1.9). Catalysed by glucose-6-phosphate isomerase: AciPR4_1748.
(3) D-Fructose 6-phosphate => D-Fructose 1,6-bisphosphate. Reaction R00756 or R05805. No gene is listed for this step.
(4) D-Fructose 1,6-bisphosphate <=> Glycerone phosphate + D-Glyceraldehyde 3-phosphate. Reaction R01068. No gene is listed for this step.
(5) Glycerone phosphate <=> D-Glyceraldehyde 3-phosphate. Reaction R01015 (AciPR4_1348), as in step 1 of module M00002.
(6) D-Glyceraldehyde 3-phosphate <=> 3-Phospho-D-glyceroyl phosphate. Reaction R01061 (AciPR4_1351), as in step 2 of module M00002.
(7) 3-Phospho-D-glyceroyl phosphate <=> 3-Phospho-D-glycerate. Reaction R01512 (AciPR4_1349), as in step 3 of module M00002.
(8) 3-Phospho-D-glycerate <=> 2-Phospho-D-glycerate. Reaction R01518 (AciPR4_1500), as in step 4 of module M00002.
(9) 2-Phospho-D-glycerate <=> Phosphoenolpyruvate. Reaction R00658 (AciPR4_1499), as in step 5 of module M00002.
(10) Phosphoenolpyruvate => Pyruvate. Reaction R00200 (AciPR4_3275), as in step 6 of module M00002.

## Gluconeogenesis, oxaloacetate => fructose-6P (module M00003, partly present)
(1) Oxaloacetate => Phosphoenolpyruvate. GTP + Oxaloacetate <=> GDP + Phosphoenolpyruvate + CO2 (R00431, EC 4.1.1.32). Catalysed by phosphoenolpyruvate carboxykinase (GTP): AciPR4_0804. Alternatively: ITP + Oxaloacetate <=> IDP + Phosphoenolpyruvate + CO2 (R00726, EC 4.1.1.32). Catalysed by phosphoenolpyruvate carboxykinase (GTP): AciPR4_0804.
(2) Phosphoenolpyruvate <=> 2-Phospho-D-glycerate. Reaction R00658 (AciPR4_1499), as in step 5 of module M00002.
(3) 2-Phospho-D-glycerate <=> 3-Phospho-D-glycerate. Reaction R01518 (AciPR4_1500), as in step 4 of module M00002.
(4) 3-Phospho-D-glycerate <=> 3-Phospho-D-glyceroyl phosphate. Reaction R01512 (AciPR4_1349), as in step 3 of module M00002.
(5) 3-Phospho-D-glyceroyl phosphate <=> D-Glyceraldehyde 3-phosphate. Reaction R01061 (AciPR4_1351), as in step 2 of module M00002.
(6) D-Glyceraldehyde 3-phosphate <=> Glycerone phosphate. Reaction R01015 (AciPR4_1348), as in step 1 of module M00002.
(7) Glycerone phosphate + D-Glyceraldehyde 3-phosphate <=> D-Fructose 1,6-bisphosphate. Reaction R01068. No gene is listed for this step.
(8) D-Fructose 1,6-bisphosphate => D-Fructose 6-phosphate. D-Fructose 1,6-bisphosphate + H2O <=> D-Fructose 6-phosphate + Orthophosphate (R00762, EC 3.1.3.11). Catalysed by fructose-1,6-bisphosphatase I: AciPR4_0559.

## Further reactions
* alpha-D-Glucose <=> beta-D-Glucose (R01602, EC 5.1.3.3). Catalysed by aldose 1-epimerase: AciPR4_2709, AciPR4_3358.
* beta-D-Glucose => beta-D-Glucose 6-phosphate. ATP + beta-D-Glucose <=> ADP + beta-D-Glucose 6-phosphate (R01600, EC 2.7.1.2). Catalysed by glucokinase: AciPR4_0517, AciPR4_3665.
* beta-D-Glucose => beta-D-Glucose 6-phosphate. Polyphosphate + beta-D-Glucose <=> Polyphosphate + beta-D-Glucose 6-phosphate (R02187, EC 2.7.1.63). Catalysed by polyphosphate glucokinase: AciPR4_1745.
* alpha-D-Glucose 6-phosphate <=> beta-D-Glucose 6-phosphate (R02739, EC 5.1.3.15, 5.3.1.9). Catalysed by glucose-6-phosphate 1-epimerase: AciPR4_4012; glucose-6-phosphate isomerase: AciPR4_1748.
* alpha-D-Glucose 6-phosphate <=> beta-D-Fructose 6-phosphate (R02740, EC 5.3.1.9). Catalysed by glucose-6-phosphate isomerase: AciPR4_1748.
* Acetate => Acetyl-CoA. ATP + Acetate + CoA <=> AMP + Diphosphate + Acetyl-CoA (R00235, EC 6.2.1.1). Catalysed by acetyl-CoA synthetase: AciPR4_1147.
* Ethanol <=> Acetaldehyde. Ethanol + NADP+ <=> Acetaldehyde + NADPH + H+ (R00746, EC 1.1.1.2). Catalysed by alcohol dehydrogenase (NADP+): AciPR4_0028; alcohol dehydrogenase (NADP+): AciPR4_1254, AciPR4_2372.
* Ethanol <=> Acetaldehyde. Ethanol + NAD+ <=> Acetaldehyde + NADH + H+ (R00754, EC 1.1.1.1). Catalysed by alcohol dehydrogenase, propanol-preferring: AciPR4_1211.
* D-Glucose 1-phosphate <=> alpha-D-Glucose 6-phosphate (R00959, EC 5.4.2.2). Catalysed by phosphoglucomutase: AciPR4_0641.
* Ethanol <=> Acetaldehyde. Ethanol + 2 Ferricytochrome c <=> 2 Ferrocytochrome c + Acetaldehyde + 2 H+ (R05198, EC 1.1.2.8). Catalysed by alcohol dehydrogenase (cytochrome c): AciPR4_0226, AciPR4_0416, AciPR4_2733.

## Modules complete in this genome
* Glycolysis, core module involving three-carbon compounds (M00002)
* Pyruvate oxidation, pyruvate => acetyl-CoA (M00307)
